DUMP biosynthesis in Porphyromonas catoniae ATCC 51270

Class: Pyrimidine metabolism. Proteins placed by automatic annotation (unreviewed entries).

Sub-pathway: dUMP from dCTP (dUTP route)
Step 2 of 2: dUTP diphosphatase (EC 3.6.1.23). Genes: dut (HMPREF0636_0223, Z4WSC5)
  dUTP + H2O = dUMP + diphosphate + H(+) [RHEA:10248]
